Mtfp1
Organism: Rattus norvegicus (translated from human by orthology)
Evidence: text mining, prediction, high-throughput screens or automatic expansion of pathway diagrams; not curated as such by hand
Identifier: A6IKE5

Text-mined or predicted regulation:
Transcription factors without a cited paper, each regulates transcription of Mtfp1: A0A8I5ZMQ8, Esr1, Ets1, Mitf, Tfap2c [PAZAR, DoRothEA confidence D]; E2f4 [ARACNe-GTEx, PAZAR, DoRothEA confidence D]; Epas1, Irf3 [ReMap, DoRothEA confidence D]